Methylglyoxal degradation in Cavia porcellus

Class: Secondary metabolite metabolism. Proteins placed by automatic annotation (unreviewed entries).

Sub-pathway: (R)-lactate from methylglyoxal
Step 1 of 2: lactoylglutathione lyase (EC 4.4.1.5). Genes: Glo1 (A0A286Y228)
  (R)-S-lactoylglutathione = methylglyoxal + glutathione [RHEA:19069]
